Organism: Saprolegnia diclina VS20. Proteins placed by automatic annotation (unreviewed entries).

Member: triose-phosphate isomerase (EC 5.3.1.1). Genes: SDRG_16719 (T0R7C4)
  D-glyceraldehyde 3-phosphate = dihydroxyacetone phosphate [RHEA:18585]
Member: phosphoenolpyruvate carboxykinase (ATP) (EC 4.1.1.49). Genes: SDRG_04592 (T0RZZ7), SDRG_00630 (T0SFK1)
  oxaloacetate + ATP = phosphoenolpyruvate + ADP + CO2 [RHEA:18617]

Pathway: gluconeogenesis (carbohydrate biosynthesis) in Saprolegnia diclina VS20.
